Purine nucleoside salvage in Octadecabacter antarcticus 307

Class: Purine metabolism. Proteins placed by automatic annotation (unreviewed entries).

Other members. Genes: OAN307_c41270 (M9RGK8)
